Selenocysteinyl-tRNA(Sec) biosynthesis in Neorhizobium alkalisoli

Class: Aminoacyl-tRNA biosynthesis. Proteins placed by automatic annotation (unreviewed entries).

Sub-pathway: L-seryl-tRNA(Sec) from L-serine and tRNA(Sec)
Step 1 of 1: serine--tRNA ligase (EC 6.1.1.11). Genes: serS (FHW37_10247, A0A561R1D2)
  tRNA(Ser) + L-serine + ATP = L-seryl-tRNA(Ser) + AMP + diphosphate + H(+) [RHEA:12292]
  tRNA(Sec) + L-serine + ATP = L-seryl-tRNA(Sec) + AMP + diphosphate + H(+) [RHEA:42580]

Sub-pathway: selenocysteinyl-tRNA(Sec) from L-seryl-tRNA(Sec) (bacterial route)
Step 1 of 1: L-seryl-tRNA(Sec) selenium transferase (EC 2.9.1.1). Genes: selA (FHW37_105382, A0A561QPG4)
  L-seryl-tRNA(Sec) + selenophosphate + H(+) = L-selenocysteinyl-tRNA(Sec) + phosphate [RHEA:22728]
